Organism: Bifidobacterium tissieri. Proteins placed by automatic annotation (unreviewed entries).

Sub-pathway: CO(2) and NH(3) from urea (urease route)
Step 1 of 1: urease (EC 3.5.1.5). Genes: BTIS_1295 (A0A261FET4), ureC (BTIS_1296, A0A261FF99)
  urea + 2 H2O + H(+) = hydrogencarbonate + 2 NH4(+) [RHEA:20557]

Pathway: urea degradation (nitrogen metabolism) in Bifidobacterium tissieri.
